A KEGG organism pathway
Organism: Arcobacter roscoffensis (Prokaryotes > Bacteria > Campylobacterota > Arcobacter)
The steps and any description are KEGG's general ones. This genome's genes are matched to them by orthology.

[Reaction sequence 1]
1. GTP => Formamidopyrimidine nucleoside triphosphate. GTP + H2O <=> Formamidopyrimidine nucleoside triphosphate (R00428, EC 3.5.4.16). Catalysed by GTP cyclohydrolase IA: folE (NJU99_11510); GTP cyclohydrolase I: NJU99_12185.
2. Formamidopyrimidine nucleoside triphosphate => 2,5-Diaminopyrimidine nucleoside triphosphate. Formamidopyrimidine nucleoside triphosphate + H2O <=> 2,5-Diaminopyrimidine nucleoside triphosphate + Formate (R05046, EC 3.5.4.16). Catalysed by GTP cyclohydrolase IA: folE; GTP cyclohydrolase I: NJU99_12185.
3. 2,5-Diaminopyrimidine nucleoside triphosphate <=> 2,5-Diamino-6-(5'-triphosphoryl-3',4'-trihydroxy-2'-oxopentyl)-amino-4-oxopyrimidine (R05048, EC 3.5.4.16). Catalysed by GTP cyclohydrolase IA: folE; GTP cyclohydrolase I: NJU99_12185.
4. 2,5-Diamino-6-(5'-triphosphoryl-3',4'-trihydroxy-2'-oxopentyl)-amino-4-oxopyrimidine => 7,8-Dihydroneopterin 3'-triphosphate. 7,8-Dihydroneopterin 3'-triphosphate + H2O <=> 2,5-Diamino-6-(5'-triphosphoryl-3',4'-trihydroxy-2'-oxopentyl)-amino-4-oxopyrimidine (R04639, EC 3.5.4.16). Catalysed by GTP cyclohydrolase IA: folE; GTP cyclohydrolase I: NJU99_12185.
5. 7,8-Dihydroneopterin 3'-triphosphate => 6-Carboxy-5,6,7,8-tetrahydropterin. 7,8-Dihydroneopterin 3'-triphosphate + H2O <=> 6-Carboxy-5,6,7,8-tetrahydropterin + Acetaldehyde + Triphosphate (R09959, EC 4.1.2.50). Catalysed by 6-pyruvoyltetrahydropterin/6-carboxytetrahydropterin synthase: NJU99_02000.
6. 6-Carboxy-5,6,7,8-tetrahydropterin => 7-Carboxy-7-carbaguanine. 6-Carboxy-5,6,7,8-tetrahydropterin <=> 7-Carboxy-7-carbaguanine + Ammonia (R10002, EC 4.3.99.3). Catalysed by 7-carboxy-7-deazaguanine synthase: NJU99_01995.
7. 7-Carboxy-7-carbaguanine => 7-Cyano-7-carbaguanine. 2 ATP + Ammonia + 7-Carboxy-7-carbaguanine <=> 2 AMP + 2 Diphosphate + 7-Cyano-7-carbaguanine (R09978, EC 6.3.4.20). Catalysed by 7-cyano-7-deazaguanine synthase: queC (NJU99_02005).
8. 7-Cyano-7-carbaguanine => 7-Aminomethyl-7-carbaguanine. 7-Aminomethyl-7-carbaguanine + 2 NADP+ <=> 7-Cyano-7-carbaguanine + 2 NADPH + 2 H+ (R07605, EC 1.7.1.13). Catalysed by 7-cyano-7-deazaguanine reductase: queF (NJU99_00045).

[Reaction sequence 2]
1. GTP => (8S)-3',8-Cyclo-7,8-dihydroguanosine 5'-triphosphate. GTP + S-Adenosyl-L-methionine + Reduced acceptor <=> (8S)-3',8-Cyclo-7,8-dihydroguanosine 5'-triphosphate + 5'-Deoxyadenosine + L-Methionine + Acceptor (R09394, EC 4.1.99.22). Catalysed by GTP 3',8-cyclase: moaA (NJU99_02405).
2. (8S)-3',8-Cyclo-7,8-dihydroguanosine 5'-triphosphate => Precursor Z. (8S)-3',8-Cyclo-7,8-dihydroguanosine 5'-triphosphate + H2O <=> Precursor Z + Diphosphate (R11372, EC 4.6.1.17). Catalysed by cyclic pyranopterin monophosphate synthase: moaC (NJU99_14540).
3. Precursor Z => Molybdopterin. Precursor Z + 2 Thiocarboxy-[sulfur-carrier protein] <=> Molybdopterin + 2 Sulfur-carrier protein (R09395, EC 2.8.1.12). Catalysed by molybdopterin synthase catalytic subunit: NJU99_12490.
4. Molybdopterin => Adenylated molybdopterin. ATP + Molybdopterin <=> Diphosphate + Adenylated molybdopterin (R09726, EC 2.7.7.75). Catalysed by molybdopterin adenylyltransferase: mog (NJU99_06875).
5. Adenylated molybdopterin => Molybdoenzyme molybdenum cofactor. Adenylated molybdopterin + Molybdate <=> Molybdoenzyme molybdenum cofactor + AMP + H2O (R09735, EC 2.10.1.1). Catalysed by molybdopterin molybdotransferase: NJU99_02010, NJU99_05925, NJU99_08085.

[Reaction sequence 3 (genes listed for only part of it)]
1. GTP => Formamidopyrimidine nucleoside triphosphate. Reaction R00428 (folE, NJU99_12185), as in step 1 of reaction sequence 1.
2. Formamidopyrimidine nucleoside triphosphate => 2,5-Diaminopyrimidine nucleoside triphosphate. Reaction R05046 (folE, NJU99_12185), as in step 2 of reaction sequence 1.
3. 2,5-Diaminopyrimidine nucleoside triphosphate => 2,5-Diamino-6-(5'-triphosphoryl-3',4'-trihydroxy-2'-oxopentyl)-amino-4-oxopyrimidine. Reaction R05048 (folE, NJU99_12185), as in step 3 of reaction sequence 1.
4. 2,5-Diamino-6-(5'-triphosphoryl-3',4'-trihydroxy-2'-oxopentyl)-amino-4-oxopyrimidine => 7,8-Dihydroneopterin 3'-triphosphate. Reaction R04639 (folE, NJU99_12185), as in step 4 of reaction sequence 1.
5. 7,8-Dihydroneopterin 3'-triphosphate => Dihydroneopterin phosphate. Reaction R04638. No gene is listed for this step.
6. Dihydroneopterin phosphate => 7,8-Dihydroneopterin. Reaction R04621. No gene is listed for this step.
7. 7,8-Dihydroneopterin => 6-(Hydroxymethyl)-7,8-dihydropterin. 7,8-Dihydroneopterin <=> Glycolaldehyde + 6-(Hydroxymethyl)-7,8-dihydropterin (R03504, EC 4.1.2.25). Catalysed by 7,8-dihydroneopterin aldolase/epimerase/oxygenase: NJU99_01865.
8. 6-(Hydroxymethyl)-7,8-dihydropterin => 6-Hydroxymethyl-7,8-dihydropterin diphosphate. ATP + 6-(Hydroxymethyl)-7,8-dihydropterin <=> AMP + 6-Hydroxymethyl-7,8-dihydropterin diphosphate (R03503, EC 2.7.6.3). Catalysed by 2-amino-4-hydroxy-6-hydroxymethyldihydropteridine diphosphokinase: folK (NJU99_03260).
9. From the product of step 7: 6-(Hydroxymethyl)-7,8-dihydropterin => Dihydropteroate. 6-(Hydroxymethyl)-7,8-dihydropterin + 4-Aminobenzoate <=> Dihydropteroate + H2O (R03066, EC 2.5.1.15). Catalysed by dihydropteroate synthase: folP (NJU99_07880).
10. From the product of step 8: 6-Hydroxymethyl-7,8-dihydropterin diphosphate => Dihydropteroate. 6-Hydroxymethyl-7,8-dihydropterin diphosphate + 4-Aminobenzoate <=> Diphosphate + Dihydropteroate (R03067, EC 2.5.1.15). Catalysed by dihydropteroate synthase: folP.
11. Dihydropteroate => Dihydrofolate. ATP + Dihydropteroate + L-Glutamate <=> ADP + Orthophosphate + Dihydrofolate (R02237, EC 6.3.2.12, 6.3.2.17). Catalysed by dihydrofolate synthase / folylpolyglutamate synthase: NJU99_02740.
12. Dihydrofolate <=> Tetrahydrofolate. Tetrahydrofolate + NAD+ <=> Dihydrofolate + NADH + H+ (R00936, EC 1.5.1.3). Catalysed by dihydrofolate reductase: NJU99_12895. Alternatively: Tetrahydrofolate + NADP+ <=> Dihydrofolate + NADPH + H+ (R00939, EC 1.5.1.3). Catalysed by dihydrofolate reductase: NJU99_12895.

[Further reactions]
  GTP => 2,5-Diamino-6-(5-phospho-D-ribosylamino)pyrimidin-4(3H)-one. GTP + 4 H2O <=> Formate + 2,5-Diamino-6-(5-phospho-D-ribosylamino)pyrimidin-4(3H)-one + 2 Orthophosphate (R00425, EC 3.5.4.25). Catalysed by GTP cyclohydrolase II: ribA (NJU99_05615), ribA (NJU99_07715); 3,4-dihydroxy 2-butanone 4-phosphate synthase / GTP cyclohydrolase II: NJU99_07775.
  7,8-Dihydroneopterin 3'-triphosphate => 6-Pyruvoyltetrahydropterin. 7,8-Dihydroneopterin 3'-triphosphate <=> 6-Pyruvoyltetrahydropterin + Triphosphate (R04286, EC 4.2.3.12). Catalysed by 6-pyruvoyltetrahydropterin/6-carboxytetrahydropterin synthase: NJU99_02000.
  7,8-Dihydroneopterin => 7,8-Dihydroxanthopterin. 7,8-Dihydroneopterin + Oxygen <=> 7,8-Dihydroxanthopterin + Formate + Glycolaldehyde (R11037, EC 1.13.11.81). Catalysed by 7,8-dihydroneopterin aldolase/epimerase/oxygenase: NJU99_01865.
  7,8-Dihydroneopterin <=> 7,8-Dihydromonapterin (R11073, EC 5.1.99.8). Catalysed by 7,8-dihydroneopterin aldolase/epimerase/oxygenase: NJU99_01865.
  Dihydrofolate <=> Folate. Dihydrofolate + NAD+ <=> Folate + NADH + H+ (R02235, EC 1.5.1.3). Catalysed by dihydrofolate reductase: NJU99_12895.
  Folate => Tetrahydrofolate. Tetrahydrofolate + 2 NAD+ <=> Folate + 2 NADH + 2 H+ (R00937, EC 1.5.1.3). Catalysed by dihydrofolate reductase: NJU99_12895.
  Tetrahydrofolate <=> THF-L-glutamate. ATP + Tetrahydrofolate + L-Glutamate <=> ADP + Orthophosphate + THF-L-glutamate (R00942, EC 6.3.2.17). Catalysed by dihydrofolate synthase / folylpolyglutamate synthase: NJU99_02740.
  Folate => Tetrahydrofolate. Tetrahydrofolate + 2 NADP+ <=> Folate + 2 NADPH + 2 H+ (R00940, EC 1.5.1.3). Catalysed by dihydrofolate reductase: NJU99_12895.
  Dihydrofolate <=> Folate. Dihydrofolate + NADP+ <=> Folate + NADPH + H+ (R02236, EC 1.5.1.3). Catalysed by dihydrofolate reductase: NJU99_12895.
  7,8-Dihydrobiopterin => Tetrahydrobiopterin. Tetrahydrobiopterin + NADP+ <=> 7,8-Dihydrobiopterin + NADPH + H+ (R11765, EC 1.5.1.3). Catalysed by dihydrofolate reductase: NJU99_12895.
  Molybdoenzyme molybdenum cofactor => Guanylyl molybdenum cofactor. Molybdoenzyme molybdenum cofactor + GTP <=> Guanylyl molybdenum cofactor + Diphosphate (R11581, EC 2.7.7.77). Catalysed by molybdenum cofactor guanylyltransferase: mobA (NJU99_01240).
  Chorismate => 4-Amino-4-deoxychorismate. Chorismate + L-Glutamine <=> 4-Amino-4-deoxychorismate + L-Glutamate (R01716, EC 2.6.1.85). Catalysed by para-aminobenzoate synthetase component I: NJU99_13080.
  4-Amino-4-deoxychorismate => 4-Aminobenzoate. 4-Amino-4-deoxychorismate <=> 4-Aminobenzoate + Pyruvate (R05553, EC 4.1.3.38). Catalysed by 4-amino-4-deoxychorismate lyase: NJU99_13065.
  THF-polyglutamate <=> THF-polyglutamate. ATP + THF-polyglutamate(n) + L-Glutamate <=> ADP + Orthophosphate + THF-polyglutamate(n+1) (R04241, EC 6.3.2.17). Catalysed by dihydrofolate synthase / folylpolyglutamate synthase: NJU99_02740.

[Compounds on the reference map, across all species]
GTP; Tetrahydrofolate; 5-Phospho-alpha-D-ribose 1-diphosphate; 4-Hydroxybenzoate; Chorismate; Glycolaldehyde; Dihydrobiopterin; Tetrahydrobiopterin; Dihydrofolate; Folate; 4-Aminobenzoate; Sepiapterin; Dihydropteroate; 5,6,7,8-Tetrahydromethanopterin; 6-(Hydroxymethyl)-7,8-dihydropterin; 2,5-Diamino-6-(5-phospho-D-ribosylamino)pyrimidin-4(3H)-one; Pyrimidodiazepine; 7,8-Dihydrobiopterin; THF-polyglutamate; 6-Pyruvoyltetrahydropterin; 6-Lactoyl-5,6,7,8-tetrahydropterin; 6-Hydroxymethyl-7,8-dihydropterin diphosphate; 7,8-Dihydroneopterin; 7,8-Dihydroneopterin 3'-triphosphate; Formamidopyrimidine nucleoside triphosphate; 2,5-Diaminopyrimidine nucleoside triphosphate; Molybdopterin; Dihydroneopterin phosphate; Neopterin; 7,8-Dihydromethanopterin; 2,5-Diamino-6-(5'-triphosphoryl-3',4'-trihydroxy-2'-oxopentyl)-amino-4-oxopyrimidine; Biopterin; THF-L-glutamate; 4-Amino-4-deoxychorismate; 4a-Hydroxytetrahydrobiopterin; 7-Cyano-7-carbaguanine; 7-Aminomethyl-7-carbaguanine; Molybdoenzyme molybdenum cofactor; Precursor Z; Tetrahydrosarcinapterin; Adenylated molybdopterin; Guanylyl molybdenum cofactor; 6-Carboxy-5,6,7,8-tetrahydropterin; 7-Carboxy-7-carbaguanine; L-threo-Tetrahydrobiopterin; 4-(beta-D-Ribofuranosyl)aniline 5'-phosphate; N-[(7,8-Dihydropterin-6-yl)methyl]-4-(beta-D-ribofuranosyl)aniline 5'-phosphate; 7,8-Dihydroneopterin 2'-phosphate; 7,8-Dihydroneopterin 2',3'-cyclic phosphate; 5,6,7,8-Tetrahydromonapterin; 7,8-Dihydromonapterin; 7,8-Dihydroxanthopterin; 7,8-Dihydromonapterin 3'-triphosphate; 4-(beta-D-Ribofuranosyl)phenol 5'-phosphate; (8S)-3',8-Cyclo-7,8-dihydroguanosine 5'-triphosphate; Cytidylyl molybdenum cofactor; Thio-molybdenum cofactor; 6-(1'-Hydroxy-2'-oxopropyl)-tetrahydropterin

The pathway described above: Folate biosynthesis - Arcobacter roscoffensis
KEGG pathway aros00790
Class: Metabolism > Metabolism of cofactors and vitamins

[Modules complete in this genome]
  Molybdenum cofactor biosynthesis, GTP => molybdenum cofactor (M00880)
  PreQ1 biosynthesis, GTP => 7-Aminomethyl-7-deazaguanine (M00988)

[Related pathways]
  Purine metabolism; Benzoate degradation; Phenylalanine, tyrosine and tryptophan biosynthesis; One carbon pool by folate; Methane metabolism
